Ethanolamine degradation in Lysinibacillus sphaericus

Class: Amine and polyamine degradation. Proteins placed by automatic annotation (unreviewed entries).

Member: ethanolamine ammonia-lyase (EC 4.3.1.7). Genes: eutC (FC756_17935, A0A4U2YRH9), eutB (FC756_17930, A0A4V5TKG7)
  ethanolamine = acetaldehyde + NH4(+) [RHEA:15313]
